RHOQ GTPase cycle

Organism: Gallus gallus
Source: Reactome R-GGA-9013406

Inferred computationally, by protein orthology, from the curated human pathway; names of forms and residue numbers follow that pathway's proteins.

PMID: 27556037, 12867054, 14617354, 10967094, 25482645, 24613967, 11149925, 10445846, 12456725, 11306516, 19269969, 22605667, 19846717, 16950130

Parent pathway: RHO GTPase cycle

Steps in order:

Step 1. RHOQ GEFs activate RHOQ
Equation: GTP [cytosol] + RHOQ:GDP [plasma membrane] → RHOQ:GTP [plasma membrane] + GDP [cytosol]
Catalysed by: RHOQ GEFs [cytosol], guanyl-nucleotide exchange factor activity
Where:
  RHOQ:GDP = complex of RHOQ, GDP
  RHOQ:GTP = complex of GTP, RHOQ
  RHOQ GEFs = any of ITSN1, OBSL1(1-7968), PREX1, ARHGEF9
PMID: 19258391, 9857026, 17214551, 21454492, 7721814, 23255595, 25678704, 19713215, 24297911
Leads to: step 5, step 4, step 2

Step 2. RHOQ translocates to the Golgi-associated vesicle membranes
Equation: RHOQ:GTP [plasma membrane] → RHOQ:GTP [Golgi-associated vesicle membrane]
PMID: 15546864
Leads to: step 3

Step 3. RHOQ binds GOPC:CFTR
Equation: GOPC:CFTR + RHOQ:GTP → RHOQ:GTP:GOPC:CFTR
Takes place in: Golgi-associated vesicle membrane
Where:
  GOPC:CFTR = complex of CFTR dimer, GOPC dimer
  CFTR dimer = complex of 2 CFTR
  GOPC dimer = complex of 2 GOPC
  RHOQ:GTP:GOPC:CFTR = complex of GOPC:CFTR, RHOQ:GTP
PMID: 15546864, 11162552

Step 4. RHOQ GAPs stimulate RHOQ GTPase activity
Equation: RHOQ:GTP [plasma membrane] + H2O [cytosol] → Pi [cytosol] + RHOQ:GDP [plasma membrane]
Catalysed by: RHOQ GAPs [cytosol], GTPase activator activity
Where:
  RHOQ GAPs = any of ARHGAP1, ARHGAP26, DLC1, ARHGAP5, ARHGAP17, ARHGAP21, ARHGAP33, ARHGAP35, DEPDC1B, OPHN1, SRGAP2, SYDE1
PMID: 31871319, 27481945

Step 5. RHOQ binds effectors at the plasma membrane
Equation: RHOQ:GTP [plasma membrane] + RHOQ effectors [cytosol] → RHOQ:GTP:RHOQ effectors [plasma membrane]
Where:
  RHOQ effectors = any of CDC42EP3, CDC42EP4, IQGAP1 dimer, PAK1 dimer, ARHGAP1, ARHGEF7, ARL13B, CAV1, CDC42, CDC42BPA, CDC42BPB, CDC42EP1, CDC42EP2, CPNE8, DEPDC1B, DIAPH3, FNBP1 dimer, GFOD1, GIT1, GIT2, GJA1, IQGAP3 dimer, JUP, LAMTOR1, MPP7, PAK2 dimer, PAK4, PLEKHG3, RAB7A, SCRIB, SLC4A7, SNAP23, STEAP3, STOM, TFRC(1-760), VAMP3, VANGL1, WASL, WWP2
  IQGAP1 dimer = complex of 2 IQGAP1
  PAK1 dimer = complex of 2 PAK1
  DIAPH3 (as a complex) = complex of 2 DIAPH3
  FNBP1 dimer = complex of 2 FNBP1
  IQGAP3 dimer = complex of 2 IQGAP3
  PAK2 dimer = complex of 2 PAK2
  RHOQ:GTP:RHOQ effectors = complex of RHOQ:GTP, RHOQ effectors
PMID: 12773384, 31871319, 12456725, 12242347, 10490598, 10967094, 24355937, 11185749

Members (56): ARHGAP1, ARHGAP17, ARHGAP21, ARHGAP26, ARHGAP33, ARHGAP35, ARHGAP5, ARHGEF7, ARHGEF9, ARL13B, CAV1, CDC42, CDC42BPA, CDC42BPB, CDC42EP1, CDC42EP2, CDC42EP3, CDC42EP4, CFTR, CPNE8, DEPDC1B, DIAPH3, DLC1, FNBP1, GFOD1, GIT1, GIT2, GJA1, GOPC, IQGAP1, IQGAP3, ITSN1, JUP, LAMTOR1, MPP7, OBSL1, OPHN1, PAK1, PAK2, PAK4, PLEKHG3, PREX1, RAB7A, RHOQ, SCRIB, SLC4A7, SNAP23, SRGAP2, STEAP3, STOM, SYDE1, TFRC, VAMP3, VANGL1, WASL, WWP2